Phosphatidylethanolamine biosynthesis in Saccharococcus thermophilus

Class: Phospholipid metabolism. Proteins placed by automatic annotation (unreviewed entries).

Sub-pathway: phosphatidylethanolamine from CDP-diacylglycerol
Step 2 of 2: phosphatidylserine decarboxylase (EC 4.1.1.65). Genes: psd (BDD39_002007, A0A846MFM2)
  a 1,2-diacyl-sn-glycero-3-phospho-L-serine + H(+) = a 1,2-diacyl-sn-glycero-3-phosphoethanolamine + CO2 [RHEA:20828]
